Organism: Acer truncatum
Source: MapMan bin assignment (PLAZA 5.0)

Genes assigned to this bin (2):
- Atru.chr11.1823
- Atru.chr2.3484

MapMan bin: Vesicle trafficking > post-Golgi trafficking > target membrane fusion > membrane fusion complexes > Qc-type SNARE components > SYP6-group component
Identifier: 22.3.5.1.4.2
Parent bin: Vesicle trafficking > post-Golgi trafficking > target membrane fusion > membrane fusion complexes > Qc-type SNARE components
